A KEGG organism pathway
Organism: Mycolicibacterium vaccae (Prokaryotes > Bacteria > Actinomycetota > Mycolicibacterium)
The steps and any description are KEGG's general ones. This genome's genes are matched to them by orthology.

[Reactions]
- Daidzin => Daidzein. Daidzin + H2O <=> Daidzein + beta-D-Glucose (R13051, EC 3.2.1.21). Catalysed by beta-glucosidase: MYVA_5828.
- Genistin => Genistein. Genistin + H2O <=> Genistein + beta-D-Glucose (R13052, EC 3.2.1.21). Catalysed by beta-glucosidase: MYVA_5828.
- Isoquercitrin => Quercetin. Isoquercitrin + H2O <=> Quercetin + beta-D-Glucose (R13065, EC 3.2.1.21). Catalysed by beta-glucosidase: MYVA_5828.
- Naringenin 7-O-beta-D-glucoside => Naringenin. Naringenin 7-O-beta-D-glucoside + H2O <=> Naringenin + beta-D-Glucose (R13081, EC 3.2.1.21). Catalysed by beta-glucosidase: MYVA_5828.

This pathway is Degradation of flavonoids - Mycolicibacterium vaccae.
KEGG pathway mvq00946
Class: Metabolism > Biosynthesis of other secondary metabolites
